# Nitrogen metabolism - Planctopirus limnophila
KEGG pathway plm00910
Organism: Planctopirus limnophila (Prokaryotes > Bacteria > Planctomycetota > Planctopirus)
Genes are placed on KEGG's reference pathway by orthology. The organism may not use every step.
Class: Metabolism > Energy metabolism

[Reactions]
  Nitrite => Ammonia. Ammonia + 2 H2O + 6 Oxidized ferredoxin <=> Nitrite + 6 Reduced ferredoxin + 6 H+ (R00790, EC 1.7.7.1). Catalysed by ferredoxin-nitrite reductase: Plim_3055.
  Ammonia => L-Glutamine. ATP + L-Glutamate + Ammonia <=> ADP + Orthophosphate + L-Glutamine (R00253, EC 6.3.1.2). Catalysed by glutamine synthetase: Plim_0683, Plim_1921.
  L-Glutamate <=> Ammonia. L-Glutamate + NADP+ + H2O <=> 2-Oxoglutarate + Ammonia + NADPH + H+ (R00248, EC 1.4.1.13). Catalysed by glutamate synthase (NADPH) large chain: Plim_2694; glutamate synthase (NADPH) small chain: Plim_2693.
  L-Glutamine => L-Glutamate. 2 L-Glutamate + NADP+ <=> L-Glutamine + 2-Oxoglutarate + NADPH + H+ (R00114, EC 1.4.1.13). Catalysed by glutamate synthase (NADPH) large chain: Plim_2694; glutamate synthase (NADPH) small chain: Plim_2693.
  CO2 => HCO3-. HCO3- + H+ <=> CO2 + H2O (R10092, EC 4.2.1.1). Catalysed by carbonic anhydrase: Plim_2571, Plim_3696.

[Other genes on the map]
  Plim_3052: major facilitator superfamily MFS_1 [K02575]
